Lysine biosynthesis in Psychroflexus gondwanensis ACAM 44
Subsystem of EMBL GEMs Psychroflexus gondwanensis ACAM 44, a genome-scale metabolic model of Psychroflexus gondwanensis ACAM 44. It holds 4 reactions and 3 genes.
The model file names no subsystems; reactions are grouped by the subsystem or pathway that their identifiers have in BiGG, VMH, KEGG or MetaCyc, so a group may be only a fragment of its pathway.

- 2,3-Dihydrodipicolinate + H+ + NADH ⇌ NAD+ + 2,3,4,5-Tetrahydrodipicolinate in the cytosol. Dihydrodipicolinate reductase (NADH) reversible (EC 1.3.1.26), encoded by WP_003442870.1.
- Acetyl-CoA + H2O + 2,3,4,5-Tetrahydrodipicolinate → CoA + N-Acetyl-L-2-amino-6-oxopimelate in the cytosol. L-2,3,4,5-tetrahydrodipicolinate N2-acetyltransferase (EC 2.3.1.89), encoded by WP_003441616.1.
- L-Glutamate + N-Acetyl-L-2-amino-6-oxopimelate ⇌ 2-Oxoglutarate + N6-Acetyl-LL-2,6-diaminoheptanedioate in the cytosol. E N-acetyl-L,L-diaminopimelate aminotransferase (EC 2.6.1.-), encoded by WP_003435560.1.
- H2O + N6-Acetyl-LL-2,6-diaminoheptanedioate ⇌ LL-2,6-Diaminoheptanedioate + Acetate in the cytosol. N-acetyl-L,L-diaminopimelate deacetylase (EC 3.5.1.47), no gene assigned.

Genes: WP_003435560.1, WP_003442870.1, WP_003441616.1